AMP biosynthesis via de novo pathway in Bacteroides salyersiae CL02T12C01

Class: Purine metabolism. Proteins placed by automatic annotation (unreviewed entries).

Sub-pathway: AMP from IMP
Step 1 of 2: adenylosuccinate synthase (EC 6.3.4.4). Genes: purA (HMPREF1071_03344, I9HHW4)
  IMP + L-aspartate + GTP = N(6)-(1,2-dicarboxyethyl)-AMP + GDP + phosphate + 2 H(+) [RHEA:15753]
Step 2 of 2: adenylosuccinate lyase (EC 4.3.2.2). Genes: HMPREF1071_04479 (I9SJR0)
  N(6)-(1,2-dicarboxyethyl)-AMP = fumarate + AMP [RHEA:16853]
  (2S)-2-[5-amino-1-(5-phospho-beta-D-ribosyl)imidazole-4-carboxamido]succinate = 5-amino-1-(5-phospho-beta-D-ribosyl)imidazole-4-carboxamide + fumarate [RHEA:23920]
